Organism: Micromonospora robiginosa. Proteins placed by automatic annotation (unreviewed entries).

Sub-pathway: L-homoserine from L-aspartate
Step 1 of 3: aspartate kinase (EC 2.7.2.4). Genes: H1D33_05725 (A0A7L6B8Q9)
  L-aspartate + ATP = 4-phospho-L-aspartate + ADP [RHEA:23776]
Step 2 of 3: aspartate-semialdehyde dehydrogenase (EC 1.2.1.11). Genes: asd (H1D33_00675, A0A7L6B6D1)
  L-aspartate 4-semialdehyde + phosphate + NADP(+) = 4-phospho-L-aspartate + NADPH + H(+) [RHEA:24284]
Step 3 of 3: homoserine dehydrogenase (EC 1.1.1.3). Genes: H1D33_01295 (A0A7L6B6M7)
  L-homoserine + NAD(+) = L-aspartate 4-semialdehyde + NADH + H(+) [RHEA:15757]
  L-homoserine + NADP(+) = L-aspartate 4-semialdehyde + NADPH + H(+) [RHEA:15761]

Sub-pathway: L-methionine from L-homocysteine (MetH route)
Step 1 of 1: methionine synthase (EC 2.1.1.13). Genes: metH (H1D33_19670, A0A7L6B0W4)
  (6S)-5-methyl-5,6,7,8-tetrahydrofolate + L-homocysteine = (6S)-5,6,7,8-tetrahydrofolate + L-methionine [RHEA:11172]

Pathway: L-methionine biosynthesis via de novo pathway (amino-acid biosynthesis) in Micromonospora robiginosa.
